A KEGG organism pathway
Organism: Ovis canadensis (bighorn sheep) (Eukaryotes > Animals > Mammals > Artiodactyla)
The steps and any description are KEGG's general ones. This genome's genes are matched to them by orthology.
Only part of this genome's gene assignments is listed here.

Genes:
  138445098: large ribosomal subunit protein uL16-like isoform X1 [K02866]
  MRPL11 (138427207): large subunit ribosomal protein L11 [K02867]
  RPL11 (138434384): large subunit ribosomal protein L11e [K02868]
  138429934: large ribosomal subunit protein uL11-like [K02870]
  138930933: large ribosomal subunit protein eL15-like [K02877]
  MRPL16 (138420103): large subunit ribosomal protein L16 [K02878]
  MRPL18 (138445051): large subunit ribosomal protein L18 [K02881]
  RPL18A (138440115): large subunit ribosomal protein L18Ae [K02882]
  138414757: large ribosomal subunit protein eL21-like [K02889]
  138439729: large ribosomal subunit protein uL14-like [K02894]
  MRPL24 (138415947): large subunit ribosomal protein L24 [K02895]
  RPL26L1 (138421582): large subunit ribosomal protein L26e [K02898]
  RPL26 (138447503): large subunit ribosomal protein L26e [K02898]
  138429777: large ribosomal subunit protein eL27 [K02901]
  MRPL28 (138428698): large subunit ribosomal protein L28 [K02902]
  RPL28 (138419282): large subunit ribosomal protein L28e [K02903]
  MRPL3 (138426991): large subunit ribosomal protein L3 [K02906]
  RPL30 (138445950): large subunit ribosomal protein L30e [K02908]
  RPL31 (138437118): large subunit ribosomal protein L31e [K02910]
  138930857: large subunit ribosomal protein L31e [K02910]
  MRPL33 (138931512): large subunit ribosomal protein L33 [K02913]
  RPL35 (138436614): large subunit ribosomal protein L35e [K02918]
  MRPL36 (138421753): large subunit ribosomal protein L36 [K02919]
  RPL36 (138441029): large subunit ribosomal protein L36e [K02920]
  RPL37 (138421595): large subunit ribosomal protein L37e [K02922]
  138422127: large subunit ribosomal protein L37e [K02922]
  138417555: ubiquitin-large subunit ribosomal protein L40e [K02927]
  UBA52 (138440680): ubiquitin-large subunit ribosomal protein L40e [K02927]
  RPL7A (138436478): large subunit ribosomal protein L7Ae [K02936]
  RPL8 (138445665): large subunit ribosomal protein L8e [K02938]
  MRPL9 (138414654): large subunit ribosomal protein L9 [K02939]
  RPLP1 (138443344): large subunit ribosomal protein LP1 [K02942]
  RPLP2 (138427123): large subunit ribosomal protein LP2 [K02943]
  MRPS12 (138418856): small subunit ribosomal protein S12 [K02950]
  MRPS14 (138416618): small subunit ribosomal protein S14 [K02954]
  RPS16 (138418127): small subunit ribosomal protein S16e [K02960]
  MRPS18A (138426008): small subunit ribosomal protein S18 [K02963]
  138929741: small subunit ribosomal protein S18 [K02963]
  138931544: small subunit ribosomal protein S18 [K02963]
  138423713: small subunit ribosomal protein S18e [K02964]
  RPS18 (138425486): small subunit ribosomal protein S18e [K02964]
  RPS19 (138418934): small subunit ribosomal protein S19e [K02966]
  138440462: small subunit ribosomal protein S20e [K02969]
  RPS20 (138446196): small subunit ribosomal protein S20e [K02969]
  MRPS21 (138432704): small subunit ribosomal protein S21 [K02970]
  138423569: small ribosomal subunit protein eS28-like [K02979]
  RPS3 (138420053): small ribosomal subunit protein uS3 [K02985]
  MRPS6 (138929750): small subunit ribosomal protein S6 [K02990]
  RPS6 (138433634): small subunit ribosomal protein S6e [K02991]
  MRPS7 (138414542): small subunit ribosomal protein S7 [K02992]
  138428343: small subunit ribosomal protein S7e [K02993]
  RPS7 (138433156): small subunit ribosomal protein S7e [K02993]
  RPS8 (138421417): small subunit ribosomal protein S8e [K02995]
  MRPS9 (138435655): small subunit ribosomal protein S9 [K02996]
  RPSA (138424196): small subunit ribosomal protein SAe [K02998]
  RACK1 (138441206): guanine nucleotide-binding protein subunit beta-2-like 1 protein [K14753]
  MRPS23 (138447144): small subunit ribosomal protein S23 [K17402]
  MRPS25 (138424309): small subunit ribosomal protein S25 [K17404]
  MRPS26 (138417576): small subunit ribosomal protein S26 [K17405]
  MRPS30 (138421919): small subunit ribosomal protein S30 [K17409]
  MRPS31 (138446540): small subunit ribosomal protein S31 [K17410]
  MRPS33 (138438941): small subunit ribosomal protein S33 [K17411]
  MRPS35 (138437704): small subunit ribosomal protein S35 [K17413]
  KGD4 (138421848): small subunit ribosomal protein S36 [K17414]
  138931534: small subunit ribosomal protein S36 [K17414]
  MRPL38 (138414529): large subunit ribosomal protein L38 [K17419]
  MRPL41 (138435277): large subunit ribosomal protein L41 [K17422]
  MRPL42 (138437254): large subunit ribosomal protein L42 [K17423]
  MRPL43 (138427763): large subunit ribosomal protein L43 [K17424]
  MRPL44 (138432931): large subunit ribosomal protein L44 [K17425; EC 3.1.26.-]
  MRPL50 (138433263): large subunit ribosomal protein L50 [K17431]
  MRPL54 (138441049): large subunit ribosomal protein L54 [K17435]
  MRPL55 (138440748): large subunit ribosomal protein L55 [K17436]

This pathway is Ribosome - Ovis canadensis (bighorn sheep).
KEGG pathway ocan03010
Class: Genetic Information Processing > Translation
